Vesicle trafficking > post-Golgi trafficking > clathrin coated vesicle (CCV) machinery > AP-4 vacuole cargo adaptor complex > medium subunit mu (AP4M)
Oropetium thomaeum, MapMan bin assignment (PLAZA 5.0)

Identifier: 22.3.1.5.3
Parent bin: Vesicle trafficking > post-Golgi trafficking > clathrin coated vesicle (CCV) machinery > AP-4 vacuole cargo adaptor complex

Genes assigned to this bin (1):
- Ot_Chr7_g27564
